Pathway: alpha-Linolenic acid metabolism - Dipodomys ordii (Ord's kangaroo rat)
KEGG pathway dord00592
Organism: Dipodomys ordii (Ord's kangaroo rat) (Eukaryotes > Animals > Mammals > Rodents)
Genes are placed on KEGG's reference pathway by orthology. The organism may not use every step.
Class: Metabolism > Lipid metabolism

## Reactions
* OPC8-CoA => trans-2-Enoyl-OPC8-CoA. OPC8-CoA + FAD <=> trans-2-Enoyl-OPC8-CoA + FADH2 (R07888, EC 1.3.3.6). Catalysed by acyl-CoA oxidase: Acox3 (105991333), Acox1 (106003100).
* 3-Oxo-OPC8-CoA => OPC6-CoA. OPC6-CoA + Acetyl-CoA <=> CoA + 3-Oxo-OPC8-CoA (R07891, EC 2.3.1.16). Catalysed by acetyl-CoA acyltransferase 1: 106002161.
* OPC6-CoA => trans-2-Enoyl-OPC6-CoA. OPC6-CoA + FAD <=> trans-2-Enoyl-OPC6-CoA + FADH2 (R07892, EC 1.3.3.6). Catalysed by acyl-CoA oxidase: Acox3, Acox1.
* 3-Oxo-OPC6-CoA => OPC4-CoA. OPC4-CoA + Acetyl-CoA <=> CoA + 3-Oxo-OPC6-CoA (R07895, EC 2.3.1.16). Catalysed by acetyl-CoA acyltransferase 1: 106002161.
* OPC4-CoA => trans-2-Enoyl-OPC4-CoA. OPC4-CoA + FAD <=> trans-2-Enoyl-OPC4-CoA + FADH2 (R07896, EC 1.3.3.6). Catalysed by acyl-CoA oxidase: Acox3, Acox1.
* 3-Oxo-OPC4-CoA => (+)-7-Isojasmonic acid CoA. (+)-7-Isojasmonic acid CoA + Acetyl-CoA <=> CoA + 3-Oxo-OPC4-CoA (R07899, EC 2.3.1.16). Catalysed by acetyl-CoA acyltransferase 1: 106002161.
* (9Z,12Z,15Z)-Octadecatrienoic acid => Stearidonic acid. (9Z,12Z,15Z)-Octadecatrienoic acid + Reduced acceptor + Oxygen <=> Stearidonic acid + Acceptor + 2 H2O (R07861, EC 1.14.19.-). Catalysed by acyl-CoA 6-desaturase (Delta-6 desaturase): 105993195, Fads2 (105995277).
* Phosphatidylcholine => (9Z,12Z,15Z)-Octadecatrienoic acid. Phosphatidylcholine + H2O <=> 1-Acyl-sn-glycero-3-phosphocholine + (9Z,12Z,15Z)-Octadecatrienoic acid (R07859, EC 3.1.1.4). Catalysed by secretory phospholipase A2: Pla2g10 (105981858), Pla2g3 (105984155), Pla2g1b (105984260), Pla2g12a (105991210), Pla2g12b (105992634), Pla2g2c (105996800), Pla2g2f (105998016), Pla2g2e (105998924), Pla2g2a (106000432), Pla2g2d (106000443), Pla2g5 (106000450); phospholipase B1, membrane-associated: Plb1 (105983582); cytosolic phospholipase A2: Pla2g4e (105980999), Pla2g4d (105981078), 105981182, Pla2g4a (105989682), Pla2g4c (106000934); calcium-independent phospholipase A2: Pla2g6 (105991995); HRAS-like suppressor 3: 105989113.
* Phosphatidylcholine => (9Z,12Z,15Z)-Octadecatrienoic acid. Phosphatidylcholine + H2O <=> 2-Acyl-sn-glycero-3-phosphocholine + (9Z,12Z,15Z)-Octadecatrienoic acid (R07860, EC 3.1.1.32). Catalysed by HRAS-like suppressor 3: 105989113.
